DNA damage response > nucleotide excision repair (NER) > multi-functional TFIIh complex > CAK kinase module > cyclin-dependent kinase subunit
Chara braunii, MapMan bin assignment (PLAZA 5.0)

Identifier: 14.6.3.1.3
Parent bin: DNA damage response > nucleotide excision repair (NER) > multi-functional TFIIh complex > CAK kinase module

Genes assigned to this bin (2):
- CBR_g37868
- CBR_g663
